Tryptophan metabolism in Prevotella denticola CRIS 18C A
Subsystem of AGORA2 Prevotella denticola CRIS 18C A, a genome-scale metabolic model of Prevotella denticola CRIS 18C A, version 2.01. It holds 6 reactions and 6 genes.
Reactions are grouped by the subsystem they have in other AGORA2 strains.

reaction | equation | compartment | EC | gene rule | PMID
ANS: anthranilate synthase | chorismate + L-glutamine → anthranilate + L-glutamate + H+ + Pyruvate | cytoplasm | 4.1.3.27 | 944557.3.1297_2.peg | -
ANS2: anthranilate synthase 2 | chorismate + Ammonium → anthranilate + H2O + H+ + Pyruvate | cytoplasm | 4.1.3.27 | HMPREF9303_RS06200 and unknown gene | -
FEDHPNTOR: 5-(2-Formylethyl)-4,6-dihydroxypicolinate: NADP+ Oxidoreductase | 5-(beta-Formylethyl)-4,6-dihydroxypicolinate + H2O + NADP+ ⇌ 5-(beta-Carboxyethyl)-4,6-dihydroxypicolinate + 2 H+ + NADPH | cytoplasm | - | HMPREF9303_RS03860 or ACZ5GZ_RS06880 [WP_004352502.1] | -
FEDHPOR: 5-(2-Formylethyl)-4,6-dihydroxypicolinate: NAD+ Oxidoreductase | 5-(beta-Formylethyl)-4,6-dihydroxypicolinate + H2O + NAD+ ⇌ 5-(beta-Carboxyethyl)-4,6-dihydroxypicolinate + 2 H+ + NADH | cytoplasm | - | ACZ5GZ_RS06880 [WP_004352502.1] or HMPREF9303_RS03860 | -
PCLAD: Picolinic Acid Decarboxylase | cis,cis-2-amino-3-(3-oxoprop-1-enyl)but-2-enedioate + H+ → 2-aminomuconate 6-semialdehyde(1-) + CO2 | cytoplasm | 4.1.1.45 | WP_004353963.1 | -
PRAI: phosphoribosylanthranilate isomerase | N-(5-Phospho-D-ribosyl)anthranilate ⇌ 1-(2-Carboxyphenylamino)-1-deoxy-D-ribulose 5-phosphate | cytoplasm | 5.3.1.24 | 944557.3.1298_6.peg | -